Organism: Carpinus fangiana
Source: MapMan bin assignment (PLAZA 5.0)

Genes assigned to this bin (2):
- Cfa019327
- Cfa025727

MapMan bin: Protein homeostasis > protein quality control > ribosome-associated chaperone activities > co-chaperone (Jjj1)
Identifier: 19.1.2.2
Parent bin: Protein homeostasis > protein quality control > ribosome-associated chaperone activities
